A KEGG organism pathway
Organism: Sclerotinia sclerotiorum (Eukaryotes > Fungi > Ascomycetes > Leotiomycetes)
Genes are placed on KEGG's reference pathway by orthology. The organism may not use every step.

## Genes
- SS1G_14026: hypothetical protein [K02677; EC 2.7.11.13]

The pathway described above: Neuroactive ligand signaling - Sclerotinia sclerotiorum
KEGG pathway ssl04082
Class: Environmental Information Processing > Signaling molecules and interaction
